# Hormone signaling - Oncorhynchus nerka (sockeye salmon) (part 2 of 2)
KEGG pathway one04081
Organism: Oncorhynchus nerka (sockeye salmon) (Eukaryotes > Animals > Fishes > other Teleostei)
The steps and any description are KEGG's general ones. This genome's genes are matched to them by orthology.

[Genes]
* prkacaa (115104341): cAMP-dependent protein kinase catalytic subunit alpha isoform X1 [K04345; EC 2.7.11.11]
* 115114535: cAMP-dependent protein kinase catalytic subunit beta isoform X1 [K04345; EC 2.7.11.11]
* prkacba (115139544): cAMP-dependent protein kinase catalytic subunit beta isoform X1 [K04345; EC 2.7.11.11]
* 115103270: guanine nucleotide-binding protein G(I)/G(S)/G(O) subunit gamma-12-like [K04347]
* 115114189: guanine nucleotide-binding protein G(I)/G(S)/G(O) subunit gamma-12-like [K04347]
* gng12b (115119684): guanine nucleotide-binding protein G(I)/G(S)/G(O) subunit gamma-12-like [K04347]
* gng14 (115122924): guanine nucleotide-binding protein G(I)/G(S)/G(O) subunit gamma-12-like [K04347]
* 115145188: guanine nucleotide-binding protein G(I)/G(S)/G(O) subunit gamma-12-like [K04347]
* rapgef4a (115102844): rap guanine nucleotide exchange factor 4 isoform X1 [K04351]
* 115109130: rap guanine nucleotide exchange factor 4-like [K04351]
* 115105905: tyrosine-protein kinase JAK2-like isoform X1 [K04447; EC 2.7.10.2]
* 115105998: LOW QUALITY PROTEIN: tyrosine-protein kinase JAK2-like [K04447; EC 2.7.10.2]
* jak2b (115111415): tyrosine-protein kinase JAK2-like isoform X1 [K04447; EC 2.7.10.2]
* 115102988: mothers against decapentaplegic homolog 4 [K04501]
* smad4b (115111251): mothers against decapentaplegic homolog 4 [K04501]
* smad4a (115125499): mothers against decapentaplegic homolog 4 [K04501]
* smad10a (115128452): mothers against decapentaplegic homolog 4 [K04501]
* 115131545: mothers against decapentaplegic homolog 4 [K04501]
* 115139688: mothers against decapentaplegic homolog 4 [K04501]
* 115102189: rho-related GTP-binding protein RhoA-B-like [K04513]
* 115102233: rho-related GTP-binding protein RhoA-C [K04513]
* 115127363: rho-related GTP-binding protein RhoA-C-like [K04513]
* rhoab (115131981): rho-related GTP-binding protein RhoA-B [K04513]
* 115132214: rho-related GTP-binding protein RhoA-C-like [K04513]
* 115135980: rho-related GTP-binding protein RhoA-D [K04513]
* 115142895: transforming protein RhoA-like [K04513]
* 115142965: transforming protein RhoA-like [K04513]
* 115104644: insulin [K04526]
* 115124592: insulin [K04526]
* 115129128: insulin [K04526]
* 115102893: insulin receptor-like [K04527; EC 2.7.10.1]
* 115145273: insulin receptor-like [K04527; EC 2.7.10.1]
* 115109371: guanine nucleotide-binding protein G(o) subunit alpha-like isoform X1 [K04534]
* 115112331: guanine nucleotide-binding protein G(o) subunit alpha-like [K04534]
* 115134293: guanine nucleotide-binding protein G(o) subunit alpha isoform X1 [K04534]
* 115102273: guanine nucleotide-binding protein G(I)/G(S)/G(T) subunit beta-1-like [K04536]
* 115132255: guanine nucleotide-binding protein G(I)/G(S)/G(T) subunit beta-1 [K04536]
* 115136367: guanine nucleotide-binding protein G(I)/G(S)/G(T) subunit beta-1-like [K04536]
* 115143449: guanine nucleotide-binding protein G(I)/G(S)/G(T) subunit beta-1-like [K04536]
* 115105621: guanine nucleotide-binding protein G(I)/G(S)/G(T) subunit beta-2-like [K04537]
* 115135836: guanine nucleotide-binding protein G(I)/G(S)/G(T) subunit beta-2 [K04537]
* 115108066: guanine nucleotide-binding protein subunit beta-4 [K04538]
* 115118373: guanine nucleotide-binding protein subunit beta-5a [K04539]
* gnb5a (115125271): guanine nucleotide-binding protein subunit beta-5a-like [K04539]
* gng4 (115125227): guanine nucleotide-binding protein G(I)/G(S)/G(O) subunit gamma-4 [K04541]
* 115104365: guanine nucleotide-binding protein G(I)/G(S)/G(O) subunit gamma-5-like [K04542]
* 115110933: guanine nucleotide-binding protein G(I)/G(S)/G(O) subunit gamma-5-like [K04542]
* 115114597: guanine nucleotide-binding protein G(I)/G(S)/G(O) subunit gamma-5-like [K04542]
* 115117418: guanine nucleotide-binding protein G(I)/G(S)/G(O) subunit gamma-7 [K04543]
* 115129836: guanine nucleotide-binding protein G(I)/G(S)/G(O) subunit gamma-7-like [K04543]
* gng10 (115120933): guanine nucleotide-binding protein G(I)/G(S)/G(O) subunit gamma-10 [K04545]
* 115128709: guanine nucleotide-binding protein G(T) subunit gamma-T1-like [K04548]
* 115132692: guanine nucleotide-binding protein G(T) subunit gamma-T1-like [K04548]
* gngt2a (115103599): guanine nucleotide-binding protein G(I)/G(S)/G(O) subunit gamma-T2-like [K04549]
* 115122636: calcitonin gene-related peptide type 1 receptor-like [K04576]
* calcr (115128820): calcitonin gene-related peptide type 1 receptor-like [K04576]
* 115104025: corticotropin-releasing factor receptor 1-like [K04578]
* 115110128: corticotropin-releasing factor receptor 1-like [K04578]
* crhr2 (115102941): corticotropin-releasing factor receptor 2-like [K04579]
* 115114577: corticotropin-releasing factor receptor 2-like isoform X1 [K04579]
* gipr (115137030): glucagon receptor-like [K04580]
* 115141560: glucagon receptor-like [K04580]
* 115106186: glucagon receptor-like [K04583]
* 115108718: growth hormone-releasing hormone receptor-like [K04584]
* ghrhrl (115108857): growth hormone-releasing hormone receptor [K04584]
* 115101567: parathyroid hormone/parathyroid hormone-related peptide receptor-like [K04585]
* pth3r (115107205): parathyroid hormone/parathyroid hormone-related peptide receptor-like [K04585]
* 115114575: parathyroid hormone/parathyroid hormone-related peptide receptor-like [K04585]
* ghrhr2 (115107201): vasoactive intestinal polypeptide receptor 1-like [K04589]
* vipr1 (115114039): vasoactive intestinal polypeptide receptor 1 [K04589]
* vipr1b (115123775): vasoactive intestinal polypeptide receptor-like [K04589]
* 115126871: vasoactive intestinal polypeptide receptor 1-like [K04589]
* 115145415: pituitary adenylate cyclase-activating polypeptide type I receptor-like [K04589]
* 115103133: vasoactive intestinal polypeptide receptor 2-like [K04590]
* 115104985: vasoactive intestinal polypeptide receptor 2-like isoform X1 [K04590]
* 115114361: vasoactive intestinal polypeptide receptor 2-like [K04590]
* 115130097: vasoactive intestinal polypeptide receptor 2-like [K04590]
* 115109538: guanine nucleotide-binding protein G(i) subunit alpha-1-like [K04630]
* 115126262: guanine nucleotide-binding protein G(k) subunit alpha-like [K04630]
* 115132538: guanine nucleotide-binding protein G(k) subunit alpha-like [K04630]
* 115132987: guanine nucleotide-binding protein G(i) subunit alpha-1 [K04630]
* 115134127: guanine nucleotide-binding protein G(i) subunit alpha-1 [K04630]
* 115136153: guanine nucleotide-binding protein G(i) subunit alpha-2 [K04630]
* 115139615: guanine nucleotide-binding protein G(k) subunit alpha-like [K04630]
* 115140088: guanine nucleotide-binding protein G(i) subunit alpha-2-like [K04630]
* gnai2b (115142360): guanine nucleotide-binding protein G(i) subunit alpha-2-like [K04630]
* 115143141: guanine nucleotide-binding protein G(i) subunit alpha-2-like [K04630]
* 115143191: guanine nucleotide-binding protein G(k) subunit alpha-like [K04630]
* 115102160: guanine nucleotide-binding protein G(s) subunit alpha-like [K04632]
* 115117066: guanine nucleotide-binding protein G(s) subunit alpha-like [K04632]
* 115131939: guanine nucleotide-binding protein G(s) subunit alpha isoform X1 [K04632]
* 115105943: guanine nucleotide-binding protein G(q) subunit alpha-like isoform X1 [K04634]
* 115111353: guanine nucleotide-binding protein G(q) subunit alpha-like isoform X1 [K04634]
* 115126762: guanine nucleotide-binding protein G(q) subunit alpha-like [K04634]
* 115129805: guanine nucleotide-binding protein subunit alpha-11-like isoform X1 [K04634]
* 115139783: guanine nucleotide-binding protein G(q) subunit alpha isoform X1 [K04634]
* 115108339: guanine nucleotide-binding protein subunit alpha-11-like isoform X1 [K04635]
* 115120284: guanine nucleotide-binding protein subunit alpha-11-like isoform X1 [K04635]
* 115144916: guanine nucleotide-binding protein subunit alpha-11 isoform X1 [K04635]
* 115108340: guanine nucleotide-binding protein subunit alpha-11-like isoform X1 [K04637]
* 115106329: guanine nucleotide-binding protein subunit alpha-13-like [K04639]
* 115144100: guanine nucleotide-binding protein subunit alpha-13-like isoform X1 [K04639]
* amh (115108732): anti-mullerian hormone [K04665]
* 115113284: bone morphogenetic protein receptor type-1A-like isoform X1 [K04673; EC 2.7.11.30]
* bmpr1aa (115135198): bone morphogenetic protein receptor type-1A-like isoform X1 [K04673; EC 2.7.11.30]
* 115108362: activin receptor type-1-like isoform X1 [K04675; EC 2.7.11.30]
* 115120790: activin receptor type-1-like [K04675; EC 2.7.11.30]
* 115129798: activin receptor type-1-like isoform X1 [K04675; EC 2.7.11.30]
* acvr1 (115141148): activin receptor type-1 isoform X1 [K04675; EC 2.7.11.30]
* 115120856: mothers against decapentaplegic homolog 1 [K04676]
* smad1 (115145583): mothers against decapentaplegic homolog 1 [K04676]
* 115104128: signal transducer and activator of transcription 3 [K04692]
* 115110281: signal transducer and activator of transcription 3 [K04692]
* mchr2a (115115083): melanin-concentrating hormone receptor 2 [K05054]
* 115116677: melanin-concentrating hormone receptor 2-like [K05054]
* 115126407: melanin-concentrating hormone receptor 1-like [K05054]
* lepr (115119438): leptin receptor-like isoform X1 [K05062]
* 115145346: leptin receptor-like [K05062]
* 115101134: growth hormone receptor-like isoform X1 [K05080]
* ghra (115111872): growth hormone receptor-like [K05080]
* 115122219: growth hormone receptor-like [K05080]
* 115140321: growth hormone receptor-like [K05080]
* prlra (115106021): prolactin receptor [K05081]
* prlrb (115111409): prolactin receptor-like [K05081]
* 115108671: thrombopoietin receptor-like isoform X1 [K05082]
* 115145318: thrombopoietin receptor-like isoform X1 [K05082]
* 115109402: insulin-like growth factor 1 receptor [K05087; EC 2.7.10.1]
* igf1ra (115134267): LOW QUALITY PROTEIN: insulin-like growth factor 1 receptor [K05087; EC 2.7.10.1]
* 115123047: cholecystokinin-like [K05226]
* cckb (115129048): cholecystokinin [K05226]
* 115143565: cholecystokinin-like [K05226]
* 115118699: pro-opiomelanocortin A [K05228]
* pomca (115119580): pro-opiomelanocortin A-like [K05228]
* 115140459: pro-opiomelanocortin [K05228]
* pmch (115107066): uncharacterized protein LOC115107066 isoform X1 [K05229]
* pmchl (115128892): pro-MCH 1 [K05229]
* 115133033: pro-MCH 2-like [K05229]
* 115147019: pro-MCH 2 [K05229]
* 115106223: somatostatin-1A-like [K05237]
* 115106774: somatostatin-2-like [K05237]
* 115137188: somatostatin-2-like [K05237]
* 115137673: somatostatin-1A [K05237]
* 115138073: somatostatin-1-like [K05237]
* 115101206: vasotocin-neurophysin VT 1 [K05242]
* avp (115111070): vasotocin-neurophysin VT 2 [K05242]
* 115123306: vasotocin-neurophysin VT 1 [K05242]
* 115101197: isotocin-neurophysin IT 1 [K05243]
* 115111068: isotocin-neurophysin IT 2 [K05243]
* 115140608: isotocin-neurophysin IT 2-like [K05243]
* hcrt (115103610): uncharacterized protein LOC115103610 [K05246]
* 115109867: orexin-like [K05246]
* 115122494: thyrotropin subunit beta-like [K05251]
* tshba (115145372): thyrotropin subunit beta [K05251]
* gnrh3 (115135081): progonadoliberin-3 [K05252]
* gnrh2 (115143601): progonadoliberin-2 [K05252]
* 115146243: progonadoliberin-2-like [K05252]
* 115101627: pro-thyrotropin-releasing hormone-A [K05253]
* trh (115131849): pro-thyrotropin-releasing hormone-A-like [K05253]
* ghrl (115143709): appetite-regulating hormone isoform X1 [K05254]
* 115103123: corticoliberin-like [K05256]
* 115104559: corticoliberin-1-like [K05256]
* 115114376: corticoliberin-1-like [K05256]
* 115131088: corticoliberin-like [K05256]
* 115143746: urocortin-3-like [K05257]
* 115115332: glucagon-1-like [K05259]
* 115129976: glucagon-1 [K05259]
* 115130786: glucagon-1-like [K05259]
* 115145080: glucagon-2 [K05259]
* ghrh (115136877): VIP peptides-like [K05260]
* 115103578: VIP peptides-like [K05264]
* 115113148: VIP peptides-like [K05264]
* vip (115136316): VIP peptides-like [K05264]
* mlnr (115127947): growth hormone secretagogue receptor type 1-like [K05266]
* epoa (115133464): erythropoietin-like isoform X1 [K05437]
* 115137996: erythropoietin-like isoform X1 [K05437]
* 115104032: somatotropin-2 [K05438]
* 115110133: somatotropin-1 [K05438]
* smtlb (115136498): somatolactin-like [K05438]
* 115137594: somatolactin [K05438]
* 115110067: prolactin [K05439]
* 115145511: prolactin-2 [K05439]
* 115107064: insulin-like growth factor 1 [K05459]
* 115133034: insulin-like growth factor 1 [K05459]
* 115106454: thyroid hormone receptor alpha-like [K05547]
* 115110066: thyroid hormone receptor alpha [K05547]
* 115143886: thyroid hormone receptor alpha-like isoform X1 [K05547]
* 115145208: thyroid hormone receptor alpha-like isoform X1 [K05547]
* 115102496: proto-oncogene tyrosine-protein kinase Src-like isoform X1 [K05704; EC 2.7.10.2]
* 115132453: proto-oncogene tyrosine-protein kinase Src isoform X1 [K05704; EC 2.7.10.2]
* 115142855: proto-oncogene tyrosine-protein kinase Src-like isoform X1 [K05704; EC 2.7.10.2]
* 115144239: proto-oncogene tyrosine-protein kinase Src-like isoform X1 [K05704; EC 2.7.10.2]
* 115106157: D(5)-like dopamine receptor [K05840]
* 115112683: D(1)-like dopamine receptor [K05840]
* 115136511: LOW QUALITY PROTEIN: D(1C) dopamine receptor-like [K05840]
* 115143604: D(1B) dopamine receptor-like [K05840]
* 115144557: D(5)-like dopamine receptor [K05840]
* 115146247: D(1B) dopamine receptor-like [K05840]
* plcb4 (115107502): 1-phosphatidylinositol 4,5-bisphosphate phosphodiesterase beta-4 [K05858; EC 3.1.4.11]
* 115107503: 1-phosphatidylinositol 4,5-bisphosphate phosphodiesterase beta-1-like [K05858; EC 3.1.4.11]
* 115125070: 1-phosphatidylinositol 4,5-bisphosphate phosphodiesterase beta-4-like [K05858; EC 3.1.4.11]
* 115133302: 1-phosphatidylinositol 4,5-bisphosphate phosphodiesterase beta-3-like isoform X1 [K05858; EC 3.1.4.11]
* plcb2 (115138441): 1-phosphatidylinositol 4,5-bisphosphate phosphodiesterase beta-2 [K05858; EC 3.1.4.11]
* 115138594: 1-phosphatidylinositol 4,5-bisphosphate phosphodiesterase beta-1-like isoform X1 [K05858; EC 3.1.4.11]
* 115140388: 1-phosphatidylinositol 4,5-bisphosphate phosphodiesterase beta-1-like [K05858; EC 3.1.4.11]
* 115146133: 1-phosphatidylinositol 4,5-bisphosphate phosphodiesterase beta-1-like isoform X1 [K05858; EC 3.1.4.11]
* 115104108: integrin beta-3-like isoform X1 [K06493]
* 115106636: integrin beta-3-like isoform X1 [K06493]
* 115110253: integrin beta-3-like [K06493]
* 115101466: insulin receptor substrate 2 [K07187]
* 115118046: insulin receptor substrate 2 [K07187]
* 115124666: insulin receptor substrate 2 [K07187]
* 115127142: insulin receptor substrate 2 [K07187]
* 115133282: insulin receptor substrate 2 [K07187]
* 115134579: insulin receptor substrate 2 [K07187]
* adipor1 (115141298): adiponectin receptor [K07297]
* 115143053: adiponectin receptor [K07297]
* 115108285: serine/threonine-protein kinase STK11-like [K07298; EC 2.7.11.1]
* 115116369: serine/threonine-protein kinase STK11-like [K07298; EC 2.7.11.1]
* 115117588: serine/threonine-protein kinase STK11-like isoform X1 [K07298; EC 2.7.11.1]
* 115106350: cGMP-dependent protein kinase 1-like isoform X1 [K07376; EC 2.7.11.12]
* 115113223: cGMP-dependent protein kinase 1-like isoform X1 [K07376; EC 2.7.11.12]
* 115135103: cGMP-dependent protein kinase 1-like isoform X1 [K07376; EC 2.7.11.12]
* prkg1b (115144061): cGMP-dependent protein kinase 1 isoform X1 [K07376; EC 2.7.11.12]
* 115128362: guanine nucleotide-binding protein G(I)/G(S)/G(T) subunit beta-3-like [K07825]
* 115131637: guanine nucleotide-binding protein G(I)/G(S)/G(T) subunit beta-3-like [K07825]
* 115141331: guanine nucleotide-binding protein G(I)/G(S)/G(T) subunit beta-3-like isoform X1 [K07825]
* 115141346: guanine nucleotide-binding protein G(I)/G(S)/G(T) subunit beta-3-like isoform X1 [K07825]
* 115138777: guanine nucleotide-binding protein G(I)/G(S)/G(O) subunit gamma-2 [K07826]
* 115145899: guanine nucleotide-binding protein G(I)/G(S)/G(O) subunit gamma-2 [K07826]
* 115132407: rap guanine nucleotide exchange factor 3-like isoform X1 [K08014]
* 115106244: islet amyloid polypeptide-like [K08039]
* 115133740: calcitonin gene-related peptide 2-like [K08039]
* 115102992: adenylate cyclase type 1-like isoform X1 [K08041; EC 4.6.1.1]
* 115114521: adenylate cyclase type 1-like isoform X1 [K08041; EC 4.6.1.1]
* 115128595: LOW QUALITY PROTEIN: adenylate cyclase type 2-like [K08042; EC 4.6.1.1]
* 115106654: adenylate cyclase type 3-like isoform X1 [K08043; EC 4.6.1.1]
* 115139332: adenylate cyclase type 3-like [K08043; EC 4.6.1.1]
* 115141418: adenylate cyclase type 3-like isoform X1 [K08043; EC 4.6.1.1]
* 115131798: adenylate cyclase type 2-like [K08044; EC 4.6.1.1]
* adcy5 (115110765): adenylate cyclase type 5-like isoform X1 [K08045; EC 4.6.1.1]
* adcy5 (115130118): adenylate cyclase type 5 [K08045; EC 4.6.1.1]
* 115102673: adenylate cyclase type 6-like [K08046; EC 4.6.1.1]
* 115131919: adenylate cyclase type 6-like [K08046; EC 4.6.1.1]
* 115112487: adenylate cyclase type 2-like [K08047; EC 4.6.1.1]
* 115113769: adenylate cyclase type 2-like isoform X1 [K08047; EC 4.6.1.1]
* adcy8 (115114051): adenylate cyclase type 8 isoform X1 [K08048; EC 4.6.1.1]
* si:ch211-132f19.7 (115123485): adenylate cyclase type 8-like [K08048; EC 4.6.1.1]
* 115107676: monocarboxylate transporter 10-like isoform X1 [K08187]
* 115138791: monocarboxylate transporter 10-like [K08187]
* slc16a10 (115139496): monocarboxylate transporter 10-like [K08187]
* 115125812: monocarboxylate transporter 8-like [K08231]
* 115130912: monocarboxylate transporter 8-like [K08231]
* 115146939: monocarboxylate transporter 8-like [K08231]
* 115128564: thyroid hormone receptor beta-like isoform X1 [K08362]
* thrb (115131435): thyroid hormone receptor beta isoform X1 [K08362]
* 115104146: receptor activity-modifying protein 1-like isoform X1 [K08448]
* 115130161: receptor activity-modifying protein 3-like isoform X1 [K08449]
* lhb (115144338): gonadotropin subunit beta-2 [K08521]
* 115137690: glycoprotein hormones alpha chain 2 [K08522]
* 115138932: glycoprotein hormones alpha chain 1-like [K08522]
* 115146561: glycoprotein hormones alpha chain 2-like [K08522]
* 115146673: glycoprotein hormones alpha chain 1 [K08522]
* esr1 (115139262): estrogen receptor alpha [K08550]
* 115138578: estrogen receptor beta-like [K08551]
* slco1d1 (115106877): solute carrier organic anion transporter family member 1C1-like [K08747]
* 115106977: solute carrier organic anion transporter family member 1C1-like isoform X1 [K08747]
* 115133144: solute carrier organic anion transporter family member 1C1-like isoform X1 [K08747]
* slco1e1 (115133238): solute carrier organic anion transporter family member 1C1-like [K08747]
* 115134826: solute carrier organic anion transporter family member 1C1-like [K08747]
* agt (115144321): angiotensinogen [K09821]
* 115110283: signal transducer and activator of transcription 5B-like [K11224]
* 115110421: heat-stable enterotoxin receptor-like [K12320; EC 4.6.1.2]
* 115110523: heat-stable enterotoxin receptor-like isoform X1 [K12320; EC 4.6.1.2]
* gucy2cb (115112916): heat-stable enterotoxin receptor-like isoform X1 [K12320; EC 4.6.1.2]
* 115144179: heat-stable enterotoxin receptor-like [K12320; EC 4.6.1.2]
* 115103122: atrial natriuretic peptide receptor 1-like [K12323; EC 4.6.1.2]
* 115128449: atrial natriuretic peptide receptor 1-like isoform X1 [K12323; EC 4.6.1.2]
* 115131549: atrial natriuretic peptide receptor 1-like [K12323; EC 4.6.1.2]
* 115140990: atrial natriuretic peptide receptor 1-like [K12323; EC 4.6.1.2]
* 115101146: atrial natriuretic peptide receptor 2-like [K12324; EC 4.6.1.2]
* 115122400: atrial natriuretic peptide receptor 2-like isoform X1 [K12324; EC 4.6.1.2]
* 115140427: atrial natriuretic peptide receptor 2-like [K12324; EC 4.6.1.2]
* 115111147: atrial natriuretic peptide clearance receptor [K12325]
* 115116663: calcitonin-1 isoform X1 [K12332]
* 115121139: calcitonin-1-like isoform X1 [K12332]
* 115134507: calcitonin-1-like isoform X1 [K12332]
* 115144748: calcitonin gene-related peptide-like isoform X1 [K12332]
* nppc (115108845): C-type natriuretic peptide [K12336]
* 115123423: C-type natriuretic peptide 1-like [K12336]
* nppcl (115140770): C-type natriuretic peptide 1 [K12336]
* nos1 (115111915): nitric oxide synthase, brain isoform X1 [K13240; EC 1.14.13.39]
* bmpr1ba (115111151): bone morphogenetic protein receptor type-1B-like [K13578; EC 2.7.11.30]
* 115119318: bone morphogenetic protein receptor type-1B-like [K13578; EC 2.7.11.30]
* bmpr1bb (115125432): bone morphogenetic protein receptor type-1B isoform X1 [K13578; EC 2.7.11.30]
* igf2b (115134630): insulin-like growth factor 2 [K13769]
* 115108025: solute carrier family 40 member 1-like [K14685]
* slc40a1 (115138334): solute carrier family 40 member 1 [K14685]
* 115101913: LOW QUALITY PROTEIN: proenkephalin-B-like [K15840]
* pdyn (115132797): proenkephalin-B [K15840]
* 115105617: insulin receptor substrate 1 [K16172]
* irs1 (115106778): insulin receptor substrate 1 [K16172]
* 115133536: insulin receptor substrate 1 [K16172]
* 115136269: insulin receptor substrate 1 [K16172]
* 115138064: insulin receptor substrate 1 [K16172]
* 115118232: mothers against decapentaplegic homolog 5-like isoform X1 [K16790]
* smad9 (115121264): mothers against decapentaplegic homolog 9 [K16791]
* dio2 (115145884): type II iodothyronine deiodinase-like [K17904; EC 1.21.99.4]
* penka (115101802): proenkephalin-A-like [K18832]
* 115113921: proenkephalin-A-like [K18832]
* penkb (115131102): proenkephalin-A [K18832]
* prkg3 (115108024): cGMP-dependent protein kinase 1-like [K19477; EC 2.7.11.12]
* 115113268: cGMP-dependent protein kinase 2-like [K19477; EC 2.7.11.12]
* 115135178: cGMP-dependent protein kinase 2-like [K19477; EC 2.7.11.12]
* 115139298: cGMP-dependent protein kinase 1-like isoform X1 [K19477; EC 2.7.11.12]
* 115142066: hepcidin-like [K23106]
* 115142067: hepcidin-like [K23106]
* 115107310: UI-like [K23142]
* uts1 (115140480): urocortin [K23142]
* 115118885: proenkephalin-A-like [K25696]
* 115120374: prepronociceptin-like [K25696]
* 115138336: prepronociceptin-like [K25696]
* 115146667: proenkephalin-A-like [K25696]
